# One carbon pool by folate - Nocardiopsis exhalans
KEGG pathway nex00670
Organism: Nocardiopsis exhalans (Prokaryotes > Bacteria > Actinomycetota > Nocardiopsis)
Projected from a reference pathway through KEGG orthologs, so not all of it need apply to this organism.
Class: Metabolism > Metabolism of cofactors and vitamins

## Methionine degradation (module M00035, partly present)
(1) L-Methionine => S-Adenosyl-L-methionine. Orthophosphate + Diphosphate + S-Adenosyl-L-methionine <=> ATP + L-Methionine + H2O (R00177, EC 2.5.1.6). Catalysed by S-adenosylmethionine synthetase: NE857_14825, metK (NE857_23350).
(2) S-Adenosyl-L-methionine => S-Adenosyl-L-homocysteine. Reaction R04858. No gene is listed for this step.
(3) S-Adenosyl-L-homocysteine => L-Homocysteine. S-Adenosyl-L-homocysteine + H2O <=> Adenosine + L-Homocysteine (R00192, EC 3.13.2.1). Catalysed by adenosylhomocysteinase: ahcY (NE857_28195), ahcY (NE857_28200).
(4) L-Serine + L-Homocysteine => L-Cystathionine. L-Serine + L-Homocysteine <=> L-Cystathionine + H2O (R01290, EC 4.2.1.22). Catalysed by cystathionine beta-synthase: NE857_06350.

## C1-unit interconversion, prokaryotes (module M00140, partly present)
(1) Tetrahydrofolate <=> 5,10-Methylenetetrahydrofolate. 5,10-Methylenetetrahydrofolate + Glycine + H2O <=> Tetrahydrofolate + L-Serine (R00945, EC 2.1.2.1). Catalysed by glycine hydroxymethyltransferase: NE857_08395.
(2) 5,10-Methylenetetrahydrofolate <=> 5,10-Methenyltetrahydrofolate. 5,10-Methylenetetrahydrofolate + NADP+ <=> 5,10-Methenyltetrahydrofolate + NADPH (R01220, EC 1.5.1.5). Catalysed by methylenetetrahydrofolate dehydrogenase (NADP+) / methenyltetrahydrofolate cyclohydrolase: NE857_29285.
(3) 5,10-Methenyltetrahydrofolate <=> 10-Formyltetrahydrofolate. 5,10-Methenyltetrahydrofolate + H2O <=> 10-Formyltetrahydrofolate + H+ (R01655, EC 3.5.4.9). Catalysed by methylenetetrahydrofolate dehydrogenase (NADP+) / methenyltetrahydrofolate cyclohydrolase: NE857_29285.
(4) 10-Formyltetrahydrofolate <=> Tetrahydrofolate. Reaction R00943. No gene is listed for this step.

## Further reactions
  Betaine aldehyde => Betaine. Betaine aldehyde + NAD+ + H2O <=> Betaine + NADH + 2 H+ (R02565, EC 1.2.1.8). Catalysed by betaine-aldehyde dehydrogenase: NE857_05755, NE857_15510, NE857_17715, NE857_33115.
  Betaine aldehyde => Betaine. Betaine aldehyde + NADP+ + H2O <=> Betaine + NADPH + 2 H+ (R02566, EC 1.2.1.8). Catalysed by betaine-aldehyde dehydrogenase: NE857_05755, NE857_15510, NE857_17715, NE857_33115.
  5-Methyltetrahydrofolate <=> Tetrahydrofolate. 5-Methyltetrahydrofolate + L-Homocysteine <=> Tetrahydrofolate + L-Methionine (R00946, EC 2.1.1.13). Catalysed by 5-methyltetrahydrofolate--homocysteine methyltransferase: metH (NE857_14195).
  Tetrahydrofolate <=> 5,10-Methylenetetrahydrofolate. [Protein]-S8-aminomethyldihydrolipoyllysine + Tetrahydrofolate <=> Dihydrolipoylprotein + 5,10-Methylenetetrahydrofolate + Ammonia (R04125, EC 2.1.2.10). Catalysed by glycine cleavage system T protein (aminomethyltransferase): gcvT (NE857_08405).
  5,10-Methylenetetrahydrofolate <=> Dihydrofolate. dUMP + 5,10-Methylenetetrahydrofolate <=> Dihydrofolate + dTMP (R02101, EC 2.1.1.45). Catalysed by thymidylate synthase: NE857_09075.
  5,10-Methylenetetrahydrofolate <=> Tetrahydrofolate. 5,10-Methylenetetrahydrofolate + dUMP + NADPH + H+ <=> Tetrahydrofolate + dTMP + NADP+ (R06613, EC 2.1.1.148). Catalysed by thymidylate synthase (FAD): thyX (NE857_13620).
  5,10-Methylenetetrahydrofolate => 5-Methyltetrahydrofolate. 5-Methyltetrahydrofolate + NAD+ <=> 5,10-Methylenetetrahydrofolate + NADH + H+ (R07168, EC 1.5.1.54). Catalysed by methylenetetrahydrofolate reductase (NADH): metF (NE857_23425).
  5,10-Methenyltetrahydrofolate => Folinic acid. Folinic acid <=> 5,10-Methenyltetrahydrofolate + H2O (R02300, EC 2.1.2.10). Catalysed by glycine cleavage system T protein (aminomethyltransferase): gcvT.
  Folinic acid => 5,10-Methenyltetrahydrofolate. ATP + Folinic acid + H+ <=> ADP + Orthophosphate + 5,10-Methenyltetrahydrofolate (R02301, EC 6.3.3.2). Catalysed by 5-formyltetrahydrofolate cyclo-ligase: NE857_21135, NE857_30070.
  5,10-Methenyltetrahydrofolate => Tetrahydrofolate. 5'-Phosphoribosylglycinamide + 5,10-Methenyltetrahydrofolate + H2O <=> 5'-Phosphoribosyl-N-formylglycinamide + Tetrahydrofolate (R04326, EC 2.1.2.2). Catalysed by phosphoribosylglycinamide formyltransferase 1: purN (NE857_29295).
  10-Formyltetrahydrofolate => Tetrahydrofolate. 10-Formyltetrahydrofolate + H2O <=> Formate + Tetrahydrofolate (R00944, EC 3.5.1.10). Catalysed by formyltetrahydrofolate deformylase: purU (NE857_08325).
  10-Formyltetrahydrofolate <=> Tetrahydrofolate. 10-Formyltetrahydrofolate + 5'-Phosphoribosylglycinamide <=> Tetrahydrofolate + 5'-Phosphoribosyl-N-formylglycinamide (R04325, EC 2.1.2.2). Catalysed by phosphoribosylglycinamide formyltransferase 1: purN.
  10-Formyltetrahydrofolate <=> Tetrahydrofolate. 10-Formyltetrahydrofolate + 1-(5'-Phosphoribosyl)-5-amino-4-imidazolecarboxamide <=> Tetrahydrofolate + 1-(5'-Phosphoribosyl)-5-formamido-4-imidazolecarboxamide (R04560, EC 2.1.2.3). Catalysed by phosphoribosylaminoimidazolecarboxamide formyltransferase / IMP cyclohydrolase: purH (NE857_29290).
  L-Homocysteine => L-Methionine. S-Methyl-L-methionine + L-Homocysteine <=> 2 L-Methionine (R11063, EC 2.1.1.10). Catalysed by homocysteine S-methyltransferase: mmuM (NE857_11475).

## Other genes on the map
  gcvP (NE857_13725): aminomethyl-transferring glycine dehydrogenase [K00281; EC 1.4.4.2]
  lpdA (NE857_23720): dihydrolipoyl dehydrogenase [K00382; EC 1.8.1.4]
  lpdA (NE857_33340): dihydrolipoyl dehydrogenase [K00382; EC 1.8.1.4]
  gcvH (NE857_08400): glycine cleavage system protein GcvH [K02437]

## Modules complete in this genome
  Glycine cleavage system (M00621)
